quercetin sulfate biosynthesis

Organism: Linum usitatissimum
Source: FlaxCyc enzyme list, placed on PMN pathways by enzyme name (computationally predicted pathway/genome database)

Reactions in order:
1. quercetin + 3'-phosphoadenylyl-sulfate => H+ + adenosine 3',5'-bisphosphate + quercetin 3-sulfate (EC 2.8.2.25; FLAVONOL-3-SULFOTRANSFERASE-RXN)
   enzyme: quercetin 3-sulfotransferase, encoded by LUS10003068.G, LUS10003070.G, LUS10034079.G, LUS10031624.G, LUS10033716.G, LUS10033719.G, LUS10041611.G
2. quercetin 3-sulfate + 3'-phosphoadenylyl-sulfate => adenosine 3',5'-bisphosphate + H+ + quercetin-3,3'-bissulfate (EC 2.8.2.26; 2.8.2.26-RXN)
   no enzyme is linked to this step in the database
3. quercetin-3,3'-bissulfate + 3'-phosphoadenylyl-sulfate => adenosine 3',5'-bisphosphate + quercetin 3,3',7-trissulfate (EC 2.8.2.28; 2.8.2.28-RXN)
   no enzyme is linked to this step in the database
4. quercetin 3,3',7-trissulfate + 3'-phosphoadenylyl-sulfate => adenosine 3',5'-bisphosphate + H+ + quercetin 3, 3', 4', 7-tetrasulfate (RXN-10132)
   no enzyme is linked to this step in the database
5. quercetin 3-sulfate + 3'-phosphoadenylyl-sulfate => adenosine 3',5'-bisphosphate + H+ + quercetin-3,4'-bissulfate (EC 2.8.2.27; 2.8.2.27-RXN)
   no enzyme is linked to this step in the database
   follows step 1
6. quercetin-3,4'-bissulfate + 3'-phosphoadenylyl-sulfate => adenosine 3',5'-bisphosphate + quercetin 3, 4', 7-trisulfate (RXN-10130)
   no enzyme is linked to this step in the database
7. quercetin 3, 4', 7-trisulfate + 3'-phosphoadenylyl-sulfate => adenosine 3',5'-bisphosphate + H+ + quercetin 3, 3', 4', 7-tetrasulfate (RXN-10131)
   no enzyme is linked to this step in the database
8. S-adenosyl-L-methionine + quercetin => H+ + isorhamnetin + S-adenosyl-L-homocysteine (EC 2.1.1.42; RXN-8262)
   enzyme: quercetin 3'-O-methyltransferase, encoded by LUS10012913.G, LUS10009484.G
9. isorhamnetin + 3'-phosphoadenylyl-sulfate => adenosine 3',5'-bisphosphate + H+ + isorhamnetin 3-sulfate (RXN-10138)
   no enzyme is linked to this step in the database
10. isorhamnetin 3-sulfate + 3'-phosphoadenylyl-sulfate => H+ + adenosine 3',5'-bisphosphate + isorhamnetin 3, 4'-bisulfate (RXN-10244)
   no enzyme is linked to this step in the database

Genes (9): LUS10003068.G, LUS10003070.G, LUS10034079.G, LUS10031624.G, LUS10033716.G, LUS10033719.G, LUS10041611.G, LUS10012913.G, LUS10009484.G

Identifier: PWY-6199
Synonyms: quercetin sulphate biosynthesis
Pathway class: Flavonol Biosynthesis
Linked pathways: quercetin -> flavonol biosynthesis -> quercetin glycoside biosynthesis (Arabidopsis) -> methylquercetin biosynthesis
Evidence in the reference record: experimental
References: PMID 17095238, 1309801, 1741382, 16666908

Summary (from the reference record of this pathway):
Flavonoids are a class of plant secondary metabolites widely distributed in the plant kingdom. Over 10,000 flavonoids have been described in the literature [PMID 17587669]. They display important functions as attractants for pollinators, protective agents against UV light and various pathogens, antibiotics, and signal molecules involved in symbiosis with Rhizobia. Apart from their biological functions, they are also known for their antioxidant and anticancer and other bioactivities in humans. Flavonoids are usually found as water-soluble glycosides. However, the occurrence of methoxylated, acylated or sulfated derivatives of flavonoids have also been reported in plants. The presence of over 80 different flavonoids sulfates has been reported from various plant species. Enzymatic sulfonation of flavonoids is catalyzed by a family of sulfotransferases (STs) that transfer the sulfonate group of 3'-phosphoadenylyl-sulfate to the hydroxyl group of a flavonoid to produce a sulfate flavonoid ester.
